One subsystem of EMBL GEMs Paenibacillus beijingensis DSM 24997, a genome-scale metabolic model of Paenibacillus beijingensis DSM 24997: 11 reactions and 16 genes.
The model file names no subsystems; reactions are grouped by the subsystem or pathway that their identifiers have in BiGG, VMH, KEGG or MetaCyc, so a group may be only a fragment of its pathway.

- Fumarate + H2O <-> L-Malate in the cytosol. Fumarase (EC 4.2.1.2), encoded by WP_045669886.1 or WP_045671049.1.
- L-Malate + NAD+ <-> H+ + NADH + Oxaloacetate in the cytosol. Malate dehydrogenase (EC 1.1.1.37), encoded by WP_045671428.1.
- Acetyl-CoA + H2O + Oxaloacetate -> Citrate + CoA + H+ in the cytosol. Citrate synthase (EC 2.3.3.3), encoded by WP_045671426.1 or WP_045672170.1.
- Citrate <-> Isocitrate in the cytosol. Aconitase (EC 4.2.1.3), encoded by WP_045669827.1.
- Cis-Aconitate + H2O <-> Isocitrate in the cytosol. Aconitase (half-reaction B, Isocitrate hydro-lyase) (EC 4.2.1.3), encoded by WP_045669827.1.
- Isocitrate + NADP+ <-> 2-Oxoglutarate + CO2 + NADPH in the cytosol. Isocitrate dehydrogenase (NADP) (EC 1.1.1.42), encoded by WP_045671427.1.
- 2-Oxoglutarate + CoA + NAD+ -> CO2 + NADH + Succinyl-CoA in the cytosol. 2-Oxogluterate dehydrogenase (EC 2.3.1.61), encoded by WP_045672476.1 and WP_045672527.1 and WP_045672528.1.
- ATP + CoA + Succinate <-> ADP + Phosphate + Succinyl-CoA in the cytosol. Succinyl-CoA synthetase (ADP-forming) (EC 6.2.1.5), encoded by WP_045671981.1 and WP_045671982.1.
- Citrate <-> Cis-Aconitate + H2O in the cytosol. Aconitase (half-reaction A, Citrate hydro-lyase) (EC 4.2.1.3), encoded by WP_045669827.1.
- L-Malate + Ubiquinone-8 -> Oxaloacetate + Ubiquinol-8 in the cytosol. Malate dehydrogenase (ubiquinone 8 as acceptor), encoded by WP_045672278.1.
- FADH2 + Fumarate -> FAD + Succinate in the cytosol. Succinate dehydrogenase (EC 1.3.5.1), encoded by WP_045671218.1 and WP_045671219.1 and WP_045671220.1.

Subsystem: Citric Acid Cycle